Organism: Eucalyptus grandis

Inferred computationally, by protein orthology, from the curated rice pathway; names of forms and residue numbers follow that pathway's proteins.

Steps (the source gives no order):

(1) Expression of MPK3
Outputs: LOC104421700
Takes place in: nucleoplasm

(2) Expression of MPK6
Outputs: EUGRSUZ_L00026
Takes place in: nucleoplasm
Activated by: IAA
Where:
  IAA = indole-3-acetic acid

Participating genes (2): EUGRSUZ_L00026, LOC104421700

These steps make up the pathway: Root elongation
Plant Reactome R-EGR-9675508

Part of: Root structure development